Carbohydrates and related molecules in Thermoanaerobacterium thermosaccharolyticum DSM 571
Subsystem of EMBL GEMs Thermoanaerobacterium thermosaccharolyticum DSM 571, a genome-scale metabolic model of Thermoanaerobacterium thermosaccharolyticum DSM 571. It holds 4 reactions and 4 genes.
The model file names no subsystems; reactions are grouped by the subsystem or pathway that their identifiers have in BiGG, VMH, KEGG or MetaCyc, so a group may be only a fragment of its pathway.

- 3 H2O + Alpha L Arabinan => 3 L-Arabinose in the extracellular space. Alpha N arabinofuranosidase, encoded by TTHE_RS03315 [WP_013297190_1].
- 2 H2O + Dextrin => 2 D-Glucose in the cytosol. Maltodextrin glucosidase  dextrin, encoded by TTHE_RS09540 [WP_013298375_1].
- Beta D glucose 6 phosphate <=> Beta D Glucose 1 phosphate in the cytosol. B phosphoglucomutase (EC 5.4.2.6), encoded by pgmB [WP_013297545_1].
- H2O + Salicin 6-phosphate => D-Glucose 6-phosphate + 2 Hydroxymethyl phenol in the cytosol. Salicin 6 phosphate glucohydrolase (EC 3.2.1.86), encoded by TTHE_RS11705 [WP_013298776_1].